MapMan bin: Protein homeostasis > proteolysis > serine-type peptidase activities > S8-class protease (subtilisin) families > protease (SBT6.1)
Species: Phyllostachys edulis
Database: MapMan bin assignment (PLAZA 5.0)
Identifier: 19.4.2.1.6
Parent bin: Protein homeostasis > proteolysis > serine-type peptidase activities > S8-class protease (subtilisin) families

Genes assigned to this bin (2):
- PH02Gene17235
- PH02Gene12686
